Cell cycle organisation > mitosis and meiosis > meiotic recombination > meiotic crossover > FIGL1-FLIP meiotic crossover regulator complex
Brassica napus, MapMan bin assignment (PLAZA 5.0)

Identifier: 13.3.5.5.5
Parent bin: Cell cycle organisation > mitosis and meiosis > meiotic recombination > meiotic crossover
Child terms with annotated genes: Cell cycle organisation > mitosis and meiosis > meiotic recombination > meiotic crossover > FIGL1-FLIP meiotic crossover regulator complex > ATPase component FIGL1 (2); Cell cycle organisation > mitosis and meiosis > meiotic recombination > meiotic crossover > FIGL1-FLIP meiotic crossover regulator complex > component FLIP (5)

Cell cycle organisation > mitosis and meiosis > meiotic recombination > meiotic crossover > FIGL1-FLIP meiotic crossover regulator complex > ATPase component FIGL1 (2):
A02p35110 C02p53750

Cell cycle organisation > mitosis and meiosis > meiotic recombination > meiotic crossover > FIGL1-FLIP meiotic crossover regulator complex > component FLIP (5):
A08p36780, A10p03080, C08p01350, C05p02850, C05p02840
